# Coq8a
Organism: Mus musculus (translated from human by orthology)
Identifier: Q60936
Protein name: Atypical kinase COQ8A, mitochondrial

Regulation collected from pathway and interaction resources:
- Foxp3 (Forkhead box protein P3) regulates transcription of Coq8a [HTRIdb; PMID 20554955]
- Binding partners, no direction known: Agtrap [HINT, HuRI, IntAct; PMID 25910212, 25416956, 31515488, 32296183]; Cmtm5 [HINT, HuRI, IntAct; PMID 25910212, 32296183]; Coq8a [BioGRID, HINT; PMID 25498144, 36302899]; Coq9 [HINT, HuRI, IntAct; PMID 27499296, 32296183]; Ldaf1 [HINT, IntAct; PMID 25910212, 25416956]; Sh3glb1 [HINT, HuRI, IntAct; PMID 25910212, 32296183, 32814053]; Tfip11 [HINT, HuRI, IntAct; PMID 25910212, 25416956, 31515488, 32296183]